A KEGG organism pathway
Organism: Paracoccus sanguinis (Prokaryotes > Bacteria > Alphaproteobacteria > Paracoccus)
Derived from the reference map by orthology, which does not show that the pathway is active here.

Reaction sequence 1:
(1) Acetyl-CoA => Acetoacetyl-CoA. 2 Acetyl-CoA <=> CoA + Acetoacetyl-CoA (R00238, EC 2.3.1.9). Catalysed by acetyl-CoA C-acetyltransferase: HGN31_03970, HGN31_08430, HGN31_08750, HGN31_10095.
(2) Acetoacetyl-CoA => (R)-3-Hydroxybutanoyl-CoA. (R)-3-Hydroxybutanoyl-CoA + NADP+ <=> Acetoacetyl-CoA + NADPH + H+ (R01977, EC 1.1.1.36). Catalysed by acetoacetyl-CoA reductase: phbB (HGN31_04305).
(3) (R)-3-Hydroxybutanoyl-CoA => Crotonoyl-CoA. (R)-3-Hydroxybutanoyl-CoA <=> Crotonoyl-CoA + H2O (R03027, EC 4.2.1.55). Catalysed by 3-hydroxybutyryl-CoA dehydratase: HGN31_01110.
(4) Crotonoyl-CoA => (2S)-Ethylmalonyl-CoA. (2S)-Ethylmalonyl-CoA + NADP+ <=> Crotonoyl-CoA + CO2 + NADPH + H+ (R09291, EC 1.3.1.85). Catalysed by crotonyl-CoA carboxylase/reductase: ccrA (HGN31_12030).
(5) (2S)-Ethylmalonyl-CoA <=> (2R)-Ethylmalonyl-CoA (R09979, EC 5.1.99.1). Catalysed by methylmalonyl-CoA/ethylmalonyl-CoA epimerase: mce (HGN31_12750).
(6) (2R)-Ethylmalonyl-CoA <=> (2S)-Methylsuccinyl-CoA (R09292, EC 5.4.99.63). Catalysed by ethylmalonyl-CoA mutase: HGN31_12035.
(7) (2S)-Methylsuccinyl-CoA => 2-Methylfumaryl-CoA. (2S)-Methylsuccinyl-CoA + Electron-transferring flavoprotein <=> 2-Methylfumaryl-CoA + Reduced electron-transferring flavoprotein (R09293, EC 1.3.8.12). Catalysed by (2S)-methylsuccinyl-CoA dehydrogenase: HGN31_12625.
(8) 2-Methylfumaryl-CoA => L-erythro-3-Methylmalyl-CoA. L-erythro-3-Methylmalyl-CoA <=> 2-Methylfumaryl-CoA + H2O (R05076, EC 4.2.1.148). Catalysed by 2-methylfumaryl-CoA hydratase: HGN31_04080.
(9) L-erythro-3-Methylmalyl-CoA => Propanoyl-CoA + Glyoxylate. Propanoyl-CoA + Glyoxylate <=> L-erythro-3-Methylmalyl-CoA (R00934, EC 4.1.3.24). Catalysed by malyl-CoA/(S)-citramalyl-CoA lyase: HGN31_05715.
(10) Glyoxylate <=> L-Malyl-CoA. L-Malyl-CoA <=> Acetyl-CoA + Glyoxylate (R00473, EC 4.1.3.24). Catalysed by malyl-CoA/(S)-citramalyl-CoA lyase: HGN31_05715.
(11) L-Malyl-CoA => (S)-Malate. L-Malyl-CoA + H2O <=> (S)-Malate + CoA (R10612, EC 3.1.2.30). Catalysed by (3S)-malyl-CoA thioesterase: HGN31_04095.
(12) From the product of step 9: Propanoyl-CoA => (S)-Methylmalonyl-CoA. ATP + Propanoyl-CoA + HCO3- <=> ADP + Orthophosphate + (S)-Methylmalonyl-CoA (R01859, EC 6.4.1.3). Catalysed by propionyl-CoA carboxylase alpha subunit: HGN31_14945; propionyl-CoA carboxylase beta subunit: HGN31_14975.
(13) (S)-Methylmalonyl-CoA => (R)-Methylmalonyl-CoA. (R)-Methylmalonyl-CoA <=> (S)-Methylmalonyl-CoA (R02765, EC 5.1.99.1). Catalysed by methylmalonyl-CoA/ethylmalonyl-CoA epimerase: mce.
(14) (R)-Methylmalonyl-CoA <=> Succinyl-CoA (R00833, EC 5.4.99.2). Catalysed by methylmalonyl-CoA mutase: scpA (HGN31_14930).

Reaction sequence 2 (genes listed for only part of it):
(1) D-Ribulose 1,5-bisphosphate => 2-Phosphoglycolate + 3-Phospho-D-glycerate. Reaction R03140. No gene is listed for this step.
(2) 2-Phosphoglycolate => Glycolate. 2-Phosphoglycolate + H2O <=> Glycolate + Orthophosphate (R01334, EC 3.1.3.18). Catalysed by phosphoglycolate phosphatase: HGN31_00675, HGN31_05760, gph (HGN31_06025).
(3) Glycolate + Oxygen <=> Glyoxylate + Hydrogen peroxide (R00475, EC 1.1.3.15). Catalysed by glycolate dehydrogenase FAD-linked subunit: HGN31_00780; glycolate dehydrogenase FAD-binding subunit: HGN31_00785; glycolate dehydrogenase iron-sulfur subunit: glcF (HGN31_00790).
(4) Hydrogen peroxide => Oxygen. 2 Hydrogen peroxide <=> Oxygen + 2 H2O (R00009, EC 1.11.1.6). Catalysed by catalase: HGN31_10050.
(5) From the product of step 3: Glyoxylate + L-Glutamate => 2-Oxoglutarate + Glycine. Glycine + 2-Oxoglutarate <=> Glyoxylate + L-Glutamate (R00372, EC 2.6.1.44). Catalysed by alanine-glyoxylate transaminase / serine-glyoxylate transaminase / serine-pyruvate transaminase: HGN31_05375.
- Alternative to step 5: Glyoxylate => Glycine. L-Alanine + Glyoxylate <=> Pyruvate + Glycine (R00369, EC 2.6.1.44). Catalysed by alanine-glyoxylate transaminase / serine-glyoxylate transaminase / serine-pyruvate transaminase: HGN31_05375.
(6) Glycine => L-Serine. 5,10-Methylenetetrahydrofolate + Glycine + H2O <=> Tetrahydrofolate + L-Serine (R00945, EC 2.1.2.1). Catalysed by glycine hydroxymethyltransferase: HGN31_04285.
(7) L-Serine + Glyoxylate <=> Hydroxypyruvate + Glycine (R00588, EC 2.6.1.45). Catalysed by alanine-glyoxylate transaminase / serine-glyoxylate transaminase / serine-pyruvate transaminase: HGN31_05375.
(8) Hydroxypyruvate => D-Glycerate. D-Glycerate + NAD+ <=> Hydroxypyruvate + NADH + H+ (R01388, EC 1.1.1.26, 1.1.1.81). Catalysed by glyoxylate reductase: HGN31_04630; glyoxylate/hydroxypyruvate reductase: HGN31_02375. Alternatively: D-Glycerate + NADP+ <=> Hydroxypyruvate + NADPH + H+ (R01392, EC 1.1.1.79, 1.1.1.81). Catalysed by glyoxylate/hydroxypyruvate reductase: HGN31_02375.
(9) D-Glycerate => 3-Phospho-D-glycerate. Reaction R01514. No gene is listed for this step.
(10) From the product of step 7: Glycine => Ammonia. Glycine + Tetrahydrofolate + NAD+ <=> 5,10-Methylenetetrahydrofolate + Ammonia + CO2 + NADH + H+ (R01221, EC 1.4.1.27). Catalysed by glycine cleavage system P protein (glycine dehydrogenase): gcvP (HGN31_06405); dihydrolipoyl dehydrogenase: lpdA (HGN31_04170), lpdA (HGN31_13335), lpdA (HGN31_15985); glycine cleavage system T protein (aminomethyltransferase): gcvT (HGN31_06420); glycine cleavage system H protein: gcvH (HGN31_06415).

Reaction sequence 3 (genes listed for only part of it):
(1) Oxaloacetate + Acetyl-CoA <=> Citrate. Citrate + CoA <=> Acetyl-CoA + H2O + Oxaloacetate (R00351, EC 2.3.3.1). Catalysed by citrate synthase: gltA (HGN31_01980).
(2) Citrate <=> cis-Aconitate. Citrate <=> cis-Aconitate + H2O (R01325, EC 4.2.1.3). Catalysed by aconitate hydratase: acnA (HGN31_00400).
(3) cis-Aconitate <=> Isocitrate. Isocitrate <=> cis-Aconitate + H2O (R01900, EC 4.2.1.3). Catalysed by aconitate hydratase: acnA.
(4) Isocitrate => Oxalosuccinate. Isocitrate + NADP+ <=> Oxalosuccinate + NADPH + H+ (R01899, EC 1.1.1.42). Catalysed by isocitrate dehydrogenase: HGN31_07560.
(5) Oxalosuccinate => 2-Oxoglutarate. Oxalosuccinate <=> 2-Oxoglutarate + CO2 (R00268, EC 1.1.1.42). Catalysed by isocitrate dehydrogenase: HGN31_07560.
(6) 2-Oxoglutarate => L-Glutamate. L-Glutamate + NADP+ + H2O <=> 2-Oxoglutarate + Ammonia + NADPH + H+ (R00248, EC 1.4.1.3). Catalysed by glutamate dehydrogenase (NAD(P)+): HGN31_12940.
(7) L-Glutamate => L-threo-3-Methylaspartate. Reaction R00262. No gene is listed for this step.
(8) L-threo-3-Methylaspartate => Mesaconate. Reaction R03696. No gene is listed for this step.
(9) Mesaconate => 2-Methylfumaryl-CoA. Reaction R10904. No gene is listed for this step.
(10) 2-Methylfumaryl-CoA => L-erythro-3-Methylmalyl-CoA. Reaction R05076 (HGN31_04080), as in step 8 of reaction sequence 1.
(11) L-erythro-3-Methylmalyl-CoA => Glyoxylate. Reaction R00934 (HGN31_05715), as in step 9 of reaction sequence 1.
(12) Glyoxylate + Acetyl-CoA <=> L-Malyl-CoA. Reaction R00473 (HGN31_05715), as in step 10 of reaction sequence 1.
(13) L-Malyl-CoA => (S)-Malate. Reaction R10612 (HGN31_04095), as in step 11 of reaction sequence 1.
(14) (S)-Malate <=> Oxaloacetate. (S)-Malate + NAD+ <=> Oxaloacetate + NADH + H+ (R00342, EC 1.1.1.37). Catalysed by malate dehydrogenase: mdh (HGN31_04110).

Further reactions:
- (S)-Malate <=> Glyoxylate. (S)-Malate + CoA <=> Acetyl-CoA + H2O + Glyoxylate (R00472, EC 2.3.3.9). Catalysed by malate synthase: HGN31_10155.
- Formate <=> CO2. Formate + NAD+ <=> H+ + CO2 + NADH (R00519, EC 1.17.1.9). Catalysed by formate dehydrogenase major subunit: fdhF (HGN31_03905), fdnG (HGN31_08210); formate dehydrogenase iron-sulfur subunit: HGN31_03910, fdxH (HGN31_08205); formate dehydrogenase subunit delta: HGN31_03895; formate dehydrogenase subunit gamma: HGN31_03915, HGN31_08200.
- Glycolate <=> Glyoxylate. Glycolate + NADP+ <=> Glyoxylate + NADPH + H+ (R00465, EC 1.1.1.79). Catalysed by glyoxylate/hydroxypyruvate reductase: HGN31_02375.
- Glycolate => Glyoxylate. Glycolate + Acceptor <=> Glyoxylate + Reduced acceptor (R00476, EC 1.1.99.14). Catalysed by glycolate dehydrogenase FAD-linked subunit: HGN31_00780; glycolate dehydrogenase FAD-binding subunit: HGN31_00785; glycolate dehydrogenase iron-sulfur subunit: glcF.
- Glycolate <=> Glyoxylate. Glycolate + NAD+ <=> Glyoxylate + NADH + H+ (R00717, EC 1.1.1.26). Catalysed by glyoxylate reductase: HGN31_04630.
- L-Glutamate => L-Glutamine. ATP + L-Glutamate + Ammonia <=> ADP + Orthophosphate + L-Glutamine (R00253, EC 6.3.1.2). Catalysed by glutamine synthetase: HGN31_02345, glnA (HGN31_11780), HGN31_15060.
- D-Glycerate => 2-Phospho-D-glycerate. D-Glycerate + ATP <=> 2-Phospho-D-glycerate + ADP (R08572, EC 2.7.1.165). Catalysed by glycerate 2-kinase: HGN31_13190.
- Acetate => Acetyl-CoA. ATP + Acetate + CoA <=> AMP + Diphosphate + Acetyl-CoA (R00235, EC 6.2.1.1). Catalysed by acetyl-CoA synthetase: HGN31_00730, acs (HGN31_01265).
- 4-Hydroxy-2-oxoglutarate <=> Pyruvate + Glyoxylate (R00470, EC 4.1.3.42). Catalysed by 2-dehydro-3-deoxyphosphogluconate aldolase / (4S)-4-hydroxy-2-oxoglutarate aldolase: eda (HGN31_12815).
- N-Formylderivatives => Formate. 10-Formyltetrahydrofolate + H2O <=> Formate + Tetrahydrofolate (R00944, EC 3.5.1.10). Catalysed by formyltetrahydrofolate deformylase: purU (HGN31_01345).

Name of this pathway: Glyoxylate and dicarboxylate metabolism - Paracoccus sanguinis
KEGG pathway psan00630
Class: Metabolism > Carbohydrate metabolism

Modules complete in this genome:
- Ethylmalonyl pathway (M00373)
- Propanoyl-CoA metabolism, propanoyl-CoA => succinyl-CoA (M00741)
- Glycine cleavage system (M00621)
